Tricarboxylic acid cycle in Nocardioides lianchengensis

Class: Carbohydrate metabolism. Proteins placed by automatic annotation (unreviewed entries).

Sub-pathway: (S)-malate from fumarate
Step 1 of 1: fumarate hydratase (EC 4.2.1.2). Genes: fumC (SAMN05421872_108209, A0A1G6V6V4)
  (S)-malate = fumarate + H2O [RHEA:12460]

Sub-pathway: oxaloacetate from (S)-malate (quinone route)
Step 1 of 1: malate dehydrogenase (quinone) (EC 1.1.5.4). Genes: mqo (SAMN05421872_105201, A0A1G6R9X9)
  (S)-malate + a quinone = a quinol + oxaloacetate [RHEA:46012]

Sub-pathway: isocitrate from oxaloacetate
Step 1 of 2: citrate synthase (unknown stereospecificity) (EC 2.3.3.16); citrate (Si)-synthase (EC 2.3.3.1). Genes: SAMN05421872_101184 (A0A1G6IIU2)
  oxaloacetate + acetyl-CoA + H2O = citrate + CoA + H(+) [RHEA:16845]
Step 2 of 2: aconitate hydratase (EC 4.2.1.3). Genes: SAMN05421872_105167 (A0A1G6R879)
  citrate = D-threo-isocitrate [RHEA:10336]

Sub-pathway: succinyl-CoA from 2-oxoglutarate (dehydrogenase route)
Step 1 of 1: dihydrolipoyllysine-residue succinyltransferase (EC 2.3.1.61); oxoglutarate dehydrogenase (succinyl-transferring) (EC 1.2.4.2). Genes: SAMN05421872_110210 (A0A1G6X9E9)
  N(6)-[(R)-dihydrolipoyl]-L-lysyl-[protein] + succinyl-CoA = N(6)-[(R)-S(8)-succinyldihydrolipoyl]-L-lysyl-[protein] + CoA [RHEA:15213]
  N(6)-[(R)-lipoyl]-L-lysyl-[protein] + 2-oxoglutarate + H(+) = N(6)-[(R)-S(8)-succinyldihydrolipoyl]-L-lysyl-[protein] + CO2 [RHEA:12188]

Sub-pathway: succinate from succinyl-CoA (ligase route)
Step 1 of 1: succinate--CoA ligase (ADP-forming) (EC 6.2.1.5); succinate--CoA ligase (GDP-forming) (EC 6.2.1.4). Genes: sucD (SAMN05421872_101275, A0A1G6IUN7), sucC (SAMN05421872_101274, A0A1G6IV99)
  succinate + ATP + CoA = succinyl-CoA + ADP + phosphate [RHEA:17661]
  GTP + succinate + CoA = succinyl-CoA + GDP + phosphate [RHEA:22120]

Not placed at a step:
Other members. Genes: SAMN05421872_101427 (A0A1G6JB59), SAMN05421872_107250 (A0A1G6TZ17)
